Pathway: Terpenoid backbone biosynthesis - Amycolatopsis cynarae
KEGG pathway acyn00900
Organism: Amycolatopsis cynarae (Prokaryotes > Bacteria > Actinomycetota > Amycolatopsis)
Projected from a reference pathway through KEGG orthologs, so not all of it need apply to this organism.
Only part of this genome's gene assignments is listed here.
Class: Metabolism > Metabolism of terpenoids and polyketides

C5 isoprenoid biosynthesis, non-mevalonate pathway (module M00096, partly present)
(1) D-Glyceraldehyde 3-phosphate + Pyruvate <=> 1-Deoxy-D-xylulose 5-phosphate. Pyruvate + D-Glyceraldehyde 3-phosphate <=> 1-Deoxy-D-xylulose 5-phosphate + CO2 (R05636, EC 2.2.1.7). Catalysed by 1-deoxy-D-xylulose-5-phosphate synthase: dxs (ORV05_07620).
(2) 1-Deoxy-D-xylulose 5-phosphate => 2-C-Methyl-D-erythritol 4-phosphate. 2-C-Methyl-D-erythritol 4-phosphate + NADP+ <=> 1-Deoxy-D-xylulose 5-phosphate + NADPH + H+ (R05688, EC 1.1.1.267). Catalysed by 1-deoxy-D-xylulose-5-phosphate reductoisomerase: dxr (ORV05_24835).
(3) 2-C-Methyl-D-erythritol 4-phosphate => 4-(Cytidine 5'-diphospho)-2-C-methyl-D-erythritol. 2-C-Methyl-D-erythritol 4-phosphate + CTP <=> 4-(Cytidine 5'-diphospho)-2-C-methyl-D-erythritol + Diphosphate (R05633, EC 2.7.7.60). Catalysed by 2-C-methyl-D-erythritol 4-phosphate cytidylyltransferase: ORV05_05595.
(4) 4-(Cytidine 5'-diphospho)-2-C-methyl-D-erythritol => 2-Phospho-4-(cytidine 5'-diphospho)-2-C-methyl-D-erythritol. Reaction R05634.
(5) 2-Phospho-4-(cytidine 5'-diphospho)-2-C-methyl-D-erythritol => 2-C-Methyl-D-erythritol 2,4-cyclodiphosphate. 2-Phospho-4-(cytidine 5'-diphospho)-2-C-methyl-D-erythritol <=> 2-C-Methyl-D-erythritol 2,4-cyclodiphosphate + CMP (R05637, EC 4.6.1.12). Catalysed by 2-C-methyl-D-erythritol 2,4-cyclodiphosphate synthase: ispF (ORV05_35850).
(6) 2-C-Methyl-D-erythritol 2,4-cyclodiphosphate => 1-Hydroxy-2-methyl-2-butenyl 4-diphosphate. 2-C-Methyl-D-erythritol 2,4-cyclodiphosphate + 2 Reduced ferredoxin <=> 1-Hydroxy-2-methyl-2-butenyl 4-diphosphate + H2O + 2 Oxidized ferredoxin (R08689, EC 1.17.7.1). Catalysed by (E)-4-hydroxy-3-methylbut-2-enyl-diphosphate synthase: ispG (ORV05_24825). Alternatively: 1-Hydroxy-2-methyl-2-butenyl 4-diphosphate + H2O + Oxidized flavodoxin <=> 2-C-Methyl-D-erythritol 2,4-cyclodiphosphate + Reduced flavodoxin (R10859, EC 1.17.7.3). Catalysed by (E)-4-hydroxy-3-methylbut-2-enyl-diphosphate synthase: ispG.
(7) 1-Hydroxy-2-methyl-2-butenyl 4-diphosphate => Isopentenyl diphosphate. Reaction R05884.
(8) Isopentenyl diphosphate <=> Dimethylallyl diphosphate. Reaction R01123.

Further reactions
- Acetyl-CoA <=> Acetoacetyl-CoA. 2 Acetyl-CoA <=> CoA + Acetoacetyl-CoA (R00238, EC 2.3.1.9). Catalysed by acetyl-CoA C-acetyltransferase: ORV05_03190, ORV05_07385, ORV05_21315.
